MapMan bin: Amino acid metabolism > biosynthesis > glutamate family > glutamate-derived amino acids > proline
Species: Carpinus fangiana
Database: MapMan bin assignment (PLAZA 5.0)
Identifier: 4.1.1.1.4
Parent bin: Amino acid metabolism > biosynthesis > glutamate family > glutamate-derived amino acids
Child terms with annotated genes: Amino acid metabolism > biosynthesis > glutamate family > glutamate-derived amino acids > proline > main pathway (4); Amino acid metabolism > biosynthesis > glutamate family > glutamate-derived amino acids > proline > alternative pathway (3)

Amino acid metabolism > biosynthesis > glutamate family > glutamate-derived amino acids > proline > main pathway (4):
- Cfa016709
- Cfa001416
- Cfa025156
- Cfa017318

Amino acid metabolism > biosynthesis > glutamate family > glutamate-derived amino acids > proline > alternative pathway (3):
Cfa000923, Cfa023445, Cfa027217
